A KEGG organism pathway
Organism: Solanum dulcamara (climbing nightshade) (Eukaryotes > Plants > Eudicots > Nightshade family)
Projected from a reference pathway through KEGG orthologs, so not all of it need apply to this organism.

Reactions
* Dopamine => 3,4-Dihydroxyphenylacetaldehyde. Dopamine + H2O + Oxygen <=> 3,4-Dihydroxyphenylacetaldehyde + Ammonia + Hydrogen peroxide (R04300, EC 1.4.3.21). Catalysed by primary-amine oxidase: 129901437, 129888980, 129889907, 129880384, 129895277.
* L-Tyrosine => 3,4-Dihydroxy-L-phenylalanine. Oxygen + 2 L-Tyrosine <=> 2 3,4-Dihydroxy-L-phenylalanine (R00031, EC 1.10.3.1). Catalysed by polyphenol oxidase: 129888430, 129889511, 129889512, 129889513, 129889515, 129889516, 129875070.
* 3,4-Dihydroxy-L-phenylalanine => Dopamine. 3,4-Dihydroxy-L-phenylalanine <=> Dopamine + CO2 (R02080, EC 4.1.1.28). Catalysed by aromatic-L-amino-acid/L-tryptophan decarboxylase: 129882700.
* L-Tyrosine => 3-(4-Hydroxyphenyl)pyruvate. L-Tyrosine + 2-Oxoglutarate <=> 3-(4-Hydroxyphenyl)pyruvate + L-Glutamate (R00734, EC 2.6.1.1, 2.6.1.5). Catalysed by aspartate aminotransferase, chloroplastic: 129889088; tyrosine aminotransferase: 129876270, 129889761, 129877595, 129892011, 129892349, 129882273; aspartate aminotransferase, cytoplasmic: 129889434, 129893470; aspartate aminotransferase, mitochondrial: 129877767, 129892425; bifunctional aspartate aminotransferase and glutamate/aspartate-prephenate aminotransferase: 129902433.
* L-Tyrosine => Tyramine. L-Tyrosine <=> Tyramine + CO2 (R00736, EC 4.1.1.28). Catalysed by aromatic-L-amino-acid/L-tryptophan decarboxylase: 129882700.

This pathway is Isoquinoline alkaloid biosynthesis - Solanum dulcamara (climbing nightshade).
KEGG pathway sdul00950
Class: Metabolism > Biosynthesis of other secondary metabolites
